A KEGG organism pathway
Organism: Panthera tigris altaica (Amur tiger) (Eukaryotes > Animals > Mammals > Carnivora)
Derived from the reference map by orthology, which does not show that the pathway is active here.

Reaction sequence 1
Step 1: Pyruvate + Thiamin diphosphate => 2-(alpha-Hydroxyethyl)thiamine diphosphate. Pyruvate + Thiamin diphosphate <=> 2-(alpha-Hydroxyethyl)thiamine diphosphate + CO2 (R00014, EC 1.2.4.1). Catalysed by pyruvate dehydrogenase E1 component subunit alpha: PDHA1 (102963682), PDHA2 (102968217); pyruvate dehydrogenase E1 component subunit beta: PDHB (102949119).
Step 2: 2-(alpha-Hydroxyethyl)thiamine diphosphate + Enzyme N6-(lipoyl)lysine <=> [Dihydrolipoyllysine-residue acetyltransferase] S-acetyldihydrolipoyllysine + Thiamin diphosphate (R03270, EC 1.2.4.1). Catalysed by pyruvate dehydrogenase E1 component subunit alpha: PDHA1, PDHA2; pyruvate dehydrogenase E1 component subunit beta: PDHB.
Step 3: [Dihydrolipoyllysine-residue acetyltransferase] S-acetyldihydrolipoyllysine => Acetyl-CoA + Enzyme N6-(dihydrolipoyl)lysine. Acetyl-CoA + Enzyme N6-(dihydrolipoyl)lysine <=> CoA + [Dihydrolipoyllysine-residue acetyltransferase] S-acetyldihydrolipoyllysine (R02569, EC 2.3.1.12). Catalysed by pyruvate dehydrogenase E2 component (dihydrolipoyllysine-residue acetyltransferase): DLAT (102955065).
- Alternative to steps 1-3: Pyruvate => Acetyl-CoA. Pyruvate + CoA + NAD+ <=> Acetyl-CoA + CO2 + NADH + H+ (R00209, EC 1.2.1.104). Catalysed by pyruvate dehydrogenase E1 component subunit alpha: PDHA1, PDHA2; pyruvate dehydrogenase E1 component subunit beta: PDHB; dihydrolipoyl dehydrogenase: DLD (102956479); pyruvate dehydrogenase E2 component (dihydrolipoyllysine-residue acetyltransferase): DLAT.
Step 4: Enzyme N6-(dihydrolipoyl)lysine <=> Enzyme N6-(lipoyl)lysine. Enzyme N6-(dihydrolipoyl)lysine + NAD+ <=> Enzyme N6-(lipoyl)lysine + NADH + H+ (R07618, EC 1.8.1.4). Catalysed by dihydrolipoyl dehydrogenase: DLD.

Reaction sequence 2
Step 1: Glycine + Lipoylprotein <=> [Protein]-S8-aminomethyldihydrolipoyllysine + CO2 (R03425, EC 1.4.4.2). Catalysed by glycine cleavage system P protein (glycine dehydrogenase): GLDC (102960715).
Step 2: [Protein]-S8-aminomethyldihydrolipoyllysine + Tetrahydrofolate <=> Dihydrolipoylprotein + 5,10-Methylenetetrahydrofolate + Ammonia (R04125, EC 2.1.2.10). Catalysed by glycine cleavage system T protein (aminomethyltransferase): AMT (102953327).
Step 3: Dihydrolipoylprotein <=> Lipoylprotein. Dihydrolipoylprotein + NAD+ <=> Lipoylprotein + NADH + H+ (R03815, EC 1.8.1.4). Catalysed by dihydrolipoyl dehydrogenase: DLD.
Step 4: From the substrate of step 2: Glycine + Tetrahydrofolate => Ammonia + 5,10-Methylenetetrahydrofolate. Glycine + Tetrahydrofolate + NAD+ <=> 5,10-Methylenetetrahydrofolate + Ammonia + CO2 + NADH + H+ (R01221, EC 1.4.1.27). Catalysed by glycine cleavage system P protein (glycine dehydrogenase): GLDC; dihydrolipoyl dehydrogenase: DLD; glycine cleavage system T protein (aminomethyltransferase): AMT; glycine cleavage system H protein: GCSH (102960524).

Reaction sequence 3 (genes listed for only part of it)
Step 1: Octanoyl-[acp] => [Lipoyl-carrier protein E2]-N6-octanoyl-L-lysine. Octanoyl-[acp] + Lipoyl-carrier protein E2 <=> [Lipoyl-carrier protein E2]-N6-octanoyl-L-lysine + Acyl-carrier protein (R12427, EC 2.3.1.181). Catalysed by lipoyltransferase 1: LIPT1 (102965675).
Step 2: [Lipoyl-carrier protein E2]-N6-octanoyl-L-lysine => Enzyme N6-(dihydrolipoyl)lysine. [Lipoyl-carrier protein E2]-N6-octanoyl-L-lysine + [Fe-S] cluster scaffold protein carrying a [4Fe-4S]2+ cluster + 2 S-Adenosyl-L-methionine + 2 Reduced [2Fe-2S] ferredoxin + 8 H+ <=> Enzyme N6-(dihydrolipoyl)lysine + [Fe-S] cluster scaffold protein + 2 Hydrogen sulfide + 4 Fe2+ + 2 L-Methionine + 2 5'-Deoxyadenosine + 2 Oxidized [2Fe-2S] ferredoxin (R12423, EC 2.8.1.8). Catalysed by lipoyl synthase: LIAS (102960152).
Step 3: From the substrate of step 1: Octanoyl-[acp] => [Glycine cleavage system H]-N6-octanoyl-L-lysine. Reaction R12428. No gene is listed for this step.
Step 4: [Glycine cleavage system H]-N6-octanoyl-L-lysine => Dihydrolipoylprotein. [Glycine cleavage system H]-N6-octanoyl-L-lysine + [Fe-S] cluster scaffold protein carrying a [4Fe-4S]2+ cluster + 2 S-Adenosyl-L-methionine + 2 Reduced [2Fe-2S] ferredoxin + 8 H+ <=> Dihydrolipoylprotein + [Fe-S] cluster scaffold protein + 2 Hydrogen sulfide + 4 Fe2+ + 2 L-Methionine + 2 5'-Deoxyadenosine + 2 Oxidized [2Fe-2S] ferredoxin (R12424, EC 2.8.1.8). Catalysed by lipoyl synthase: LIAS.

Further reactions
- Dihydrolipoylprotein => Enzyme N6-(dihydrolipoyl)lysine. Dihydrolipoylprotein + Lipoyl-carrier protein E2 <=> Glycine cleavage system H + Enzyme N6-(dihydrolipoyl)lysine (R12432, EC 2.3.1.204). Catalysed by lipoyltransferase 1: LIPT1.
- Links Enzyme N6-(dihydrolipoyl)lysine + 2-Methylpropanoyl-CoA and [Dihydrolipoyllysine-residue (2-methylpropanoyl)transferase] S-(2-methylpropanoyl)dihydrolipoyllysine. 2-Methylpropanoyl-CoA + Enzyme N6-(dihydrolipoyl)lysine <=> CoA + [Dihydrolipoyllysine-residue (2-methylpropanoyl)transferase] S-(2-methylpropanoyl)dihydrolipoyllysine (R02662, EC 2.3.1.168). Catalysed by 2-oxoisovalerate dehydrogenase E2 component (dihydrolipoyl transacylase): DBT (102960876).
- Links Enzyme N6-(dihydrolipoyl)lysine + (S)-2-Methylbutanoyl-CoA and [Dihydrolipoyllysine-residue (2-methylpropanoyl)transferase] S-(2-methylbutanoyl)dihydrolipoyllysine. (S)-2-Methylbutanoyl-CoA + Enzyme N6-(dihydrolipoyl)lysine <=> CoA + [Dihydrolipoyllysine-residue (2-methylpropanoyl)transferase] S-(2-methylbutanoyl)dihydrolipoyllysine (R03174, EC 2.3.1.168). Catalysed by 2-oxoisovalerate dehydrogenase E2 component (dihydrolipoyl transacylase): DBT.
- Links Enzyme N6-(dihydrolipoyl)lysine + 3-Methylbutanoyl-CoA and [Dihydrolipoyllysine-residue (2-methylpropanoyl)transferase] S-(3-methylbutanoyl)dihydrolipoyllysine. 3-Methylbutanoyl-CoA + Enzyme N6-(dihydrolipoyl)lysine <=> CoA + [Dihydrolipoyllysine-residue (2-methylpropanoyl)transferase] S-(3-methylbutanoyl)dihydrolipoyllysine (R04097, EC 2.3.1.168). Catalysed by 2-oxoisovalerate dehydrogenase E2 component (dihydrolipoyl transacylase): DBT.
- 2-Oxoglutarate + Thiamin diphosphate => 3-Carboxy-1-hydroxypropyl-ThPP. 2-Oxoglutarate + Thiamin diphosphate <=> 3-Carboxy-1-hydroxypropyl-ThPP + CO2 (R00621, EC 1.2.4.2). Catalysed by 2-oxoglutarate dehydrogenase E1 component: OGDHL (102955978), OGDH (102956596).
- 3-Carboxy-1-hydroxypropyl-ThPP + Enzyme N6-(lipoyl)lysine <=> [Dihydrolipoyllysine-residue succinyltransferase] S-succinyldihydrolipoyllysine + Thiamin diphosphate (R03316, EC 1.2.4.2). Catalysed by 2-oxoglutarate dehydrogenase E1 component: OGDHL, OGDH.
- Links Thiamin diphosphate + 3-Methyl-2-oxobutanoic acid and 2-Methyl-1-hydroxypropyl-ThPP. 3-Methyl-2-oxobutanoic acid + Thiamin diphosphate <=> 2-Methyl-1-hydroxypropyl-ThPP + CO2 (R07599, EC 1.2.4.4). Catalysed by 2-oxoisovalerate dehydrogenase E1 component subunit alpha: BCKDHA (102960450); 2-oxoisovalerate dehydrogenase E1 component subunit beta: BCKDHB (102961522).
- Links 2-Methyl-1-hydroxypropyl-ThPP + Enzyme N6-(lipoyl)lysine and Thiamin diphosphate + [Dihydrolipoyllysine-residue (2-methylpropanoyl)transferase] S-(2-methylpropanoyl)dihydrolipoyllysine. 2-Methyl-1-hydroxypropyl-ThPP + Enzyme N6-(lipoyl)lysine <=> [Dihydrolipoyllysine-residue (2-methylpropanoyl)transferase] S-(2-methylpropanoyl)dihydrolipoyllysine + Thiamin diphosphate (R07600, EC 1.2.4.4). Catalysed by 2-oxoisovalerate dehydrogenase E1 component subunit alpha: BCKDHA; 2-oxoisovalerate dehydrogenase E1 component subunit beta: BCKDHB.
- Links Thiamin diphosphate + 4-Methyl-2-oxopentanoate and 3-Methyl-1-hydroxybutyl-ThPP. 4-Methyl-2-oxopentanoate + Thiamin diphosphate <=> 3-Methyl-1-hydroxybutyl-ThPP + CO2 (R07601, EC 1.2.4.4). Catalysed by 2-oxoisovalerate dehydrogenase E1 component subunit alpha: BCKDHA; 2-oxoisovalerate dehydrogenase E1 component subunit beta: BCKDHB.
- Links 3-Methyl-1-hydroxybutyl-ThPP + Enzyme N6-(lipoyl)lysine and Thiamin diphosphate + [Dihydrolipoyllysine-residue (2-methylpropanoyl)transferase] S-(3-methylbutanoyl)dihydrolipoyllysine. 3-Methyl-1-hydroxybutyl-ThPP + Enzyme N6-(lipoyl)lysine <=> [Dihydrolipoyllysine-residue (2-methylpropanoyl)transferase] S-(3-methylbutanoyl)dihydrolipoyllysine + Thiamin diphosphate (R07602, EC 1.2.4.4). Catalysed by 2-oxoisovalerate dehydrogenase E1 component subunit alpha: BCKDHA; 2-oxoisovalerate dehydrogenase E1 component subunit beta: BCKDHB.
- Links Thiamin diphosphate + (S)-3-Methyl-2-oxopentanoic acid and 2-Methyl-1-hydroxybutyl-ThPP. (S)-3-Methyl-2-oxopentanoic acid + Thiamin diphosphate <=> 2-Methyl-1-hydroxybutyl-ThPP + CO2 (R07603, EC 1.2.4.4). Catalysed by 2-oxoisovalerate dehydrogenase E1 component subunit alpha: BCKDHA; 2-oxoisovalerate dehydrogenase E1 component subunit beta: BCKDHB.
- Links 2-Methyl-1-hydroxybutyl-ThPP + Enzyme N6-(lipoyl)lysine and Thiamin diphosphate + [Dihydrolipoyllysine-residue (2-methylpropanoyl)transferase] S-(2-methylbutanoyl)dihydrolipoyllysine. 2-Methyl-1-hydroxybutyl-ThPP + Enzyme N6-(lipoyl)lysine <=> [Dihydrolipoyllysine-residue (2-methylpropanoyl)transferase] S-(2-methylbutanoyl)dihydrolipoyllysine + Thiamin diphosphate (R07604, EC 1.2.4.4). Catalysed by 2-oxoisovalerate dehydrogenase E1 component subunit alpha: BCKDHA; 2-oxoisovalerate dehydrogenase E1 component subunit beta: BCKDHB.
- Thiamin diphosphate + 2-Oxoadipate => 4-Carboxy-1-hydroxybutyryl-ThPP. 2-Oxoadipate + Thiamin diphosphate <=> 4-Carboxy-1-hydroxybutyryl-ThPP + CO2 (R13166, EC 1.2.4.-). Catalysed by 2-oxoadipate dehydrogenase E1 component: DHTKD1 (102950462).
- 4-Carboxy-1-hydroxybutyryl-ThPP + Enzyme N6-(lipoyl)lysine <=> [Dihydrolipoyllysine-residue succinyltransferase] S-glutaryldihydrolipoyllysine + Thiamin diphosphate (R13167, EC 1.2.4.-). Catalysed by 2-oxoadipate dehydrogenase E1 component: DHTKD1.
- [Dihydrolipoyllysine-residue succinyltransferase] S-glutaryldihydrolipoyllysine => Enzyme N6-(dihydrolipoyl)lysine + Glutaryl-CoA. Glutaryl-CoA + Enzyme N6-(dihydrolipoyl)lysine <=> CoA + [Dihydrolipoyllysine-residue succinyltransferase] S-glutaryldihydrolipoyllysine (R02571, EC 2.3.1.61). Catalysed by 2-oxoglutarate dehydrogenase E2 component (dihydrolipoamide succinyltransferase): DLST (102960887).
- [Dihydrolipoyllysine-residue succinyltransferase] S-succinyldihydrolipoyllysine => Succinyl-CoA + Enzyme N6-(dihydrolipoyl)lysine. Succinyl-CoA + Enzyme N6-(dihydrolipoyl)lysine <=> CoA + [Dihydrolipoyllysine-residue succinyltransferase] S-succinyldihydrolipoyllysine (R02570, EC 2.3.1.61). Catalysed by 2-oxoglutarate dehydrogenase E2 component (dihydrolipoamide succinyltransferase): DLST.
- (R)-Lipoate => Lipoyl-AMP. ATP + (R)-Lipoate <=> Diphosphate + Lipoyl-AMP (R07770, EC 6.3.1.20). Catalysed by medium-chain acyl-CoA ligase / lipoate-activating enzyme: 102954003.
- Lipoyl-AMP => Enzyme N6-(lipoyl)lysine. Lipoyl-AMP + Lipoyl-carrier protein E2 <=> Enzyme N6-(lipoyl)lysine + AMP (R12450). Catalysed by lipoyltransferase 1: LIPT1.

The pathway described above: Lipoic acid metabolism - Panthera tigris altaica (Amur tiger)
KEGG pathway ptg00785
Class: Metabolism > Metabolism of cofactors and vitamins

Modules complete in this genome
- Glycine cleavage system (M00621)
- Pyruvate oxidation, pyruvate => acetyl-CoA (M00307)
